Propanoate metabolism in [Faecalitalea] sp. UBA637 (metagenomic species pangenome msp_0160)
Subsystem of Gut microbiome atlas model msp_0160, a genome-scale metabolic model of [Faecalitalea] sp. UBA637 (metagenomic species pangenome msp_0160). It holds 8 reactions.
The model file names no subsystems; reactions are grouped by the subsystem or pathway that their identifiers have in BiGG, VMH, KEGG or MetaCyc, so a group may be only a fragment of its pathway.

- NADH + H+ + 2-Oxobutyrate → NAD + 2-Hydroxybutyrate in the cytosol. 2-Hydroxybutyrate:NAD+ oxidoreductase (EC 1.1.1.27), no gene assigned.
- Acetate + Acetoacetyl-CoA ⇌ Acetyl-CoA + Acetoacetate in the cytosol. Acetoacetyl-CoA:acetate CoA-transferase (EC 2.8.3.8), no gene assigned.
- NADH + H+ + L-Lactaldehyde → NAD + 1,2-Propanediol in the cytosol. Propane-1,2-diol:NAD+ oxidoreductase (EC 1.1.1.77), no gene assigned.
- NADH + H+ + Propanal → NAD + Optal in the cytosol. Propane-1,3-diol:NAD+ 1-oxidoreductase (EC 1.1.1.202), no gene assigned.
- CoA + 2-Oxobutyrate → Formate + Propionyl-CoA in the cytosol. Acetyl-CoA:formate C-acetyltransferase (EC 2.3.1.54), no gene assigned.
- Phosphate + H+ + Propionyl-CoA ⇌ CoA + Propionyl phosphate in the cytosol. acetyl-CoA:phosphate acetyltransferase (EC 2.3.1.8), no gene assigned.
- ADP + Propionyl phosphate → ATP + H+ + Propionate in the cytosol. ATP:acetate phosphotransferase (EC 2.7.2.1, 2.7.2.15), no gene assigned.
- Propionate + Lactoyl-CoA ⇌ Propionyl-CoA + L-Lactate in the cytosol. Acetyl-CoA:propanoate CoA-transferase (EC 2.8.3.1), no gene assigned.